Inositol phosphate metabolism

Organism: Dictyostelium discoideum
Source: Reactome R-DDI-1483249; GO: inositol phosphate metabolic process (GO:0043647)

Inferred computationally, by protein orthology, from the curated human pathway; names of forms and residue numbers follow that pathway's proteins.

PMID: 16781889, 20359876, 11331907, 20414202, 17943301

Part of: Metabolism
Child pathways:
- Synthesis of IPs in the nucleus
- Synthesis of pyrophosphates in the cytosol
- Synthesis of IP2, IP, and Ins in the cytosol
- Synthesis of IP3 and IP4 in the cytosol
- Synthesis of IPs in the ER lumen

Members (sub-pathways included) (17): DDB_G0281737, DDB_G0283863, DDB_G0288039, Dd5P2, Dd5P3, Dd5P4, I6KA, ITPK1, bpnt1, impa1, ino1, miox, mipp1, plc, pldY, pldZ, pteN